A pathway in Danio rerio.

Interactions:
- Cholesterol => 22R-Hydroxycholesterol (catalysed by cyp11a1 (cyp11a1.1); Rhea 34336; EC:1.14.15.6)
- 22R-Hydroxycholesterol => 20R,22R-dihydroxycholesterol (catalysed by cyp11a1 (cyp11a1.1); Rhea 34340; EC:1.14.15.6)
- 20R,22R-dihydroxycholesterol => Pregnenolone (catalysed by cyp11a1 (cyp11a1.1); Rhea 34344; EC:1.14.15.6)
- Pregnenolone => Pregnenediol
- Pregnenolone => Isoprogesterone (catalysed by tdh2; Rhea 43925)
- Pregnenolone => 17alpha-hydroxypregnenolone (catalysed by cyp17a1; Rhea 50237; EC 1.14.14.19)
- Isoprogesterone => Progesterone (catalysed by tdh2; Rhea 43929)
- Progesterone => 5beta-pregnane-3,20-dione (catalysed by AKR1D1; Rhea 46661; EC:1.3.1.3; PMID 21255593)
- Progesterone => 5alpha-pregnane-3,20-dione (catalysed by (srd5a1, srd5a2b); Rhea 21954; EC: 1.3.1.22)
- Progesterone => 20alpha-Hydroxyprogesterone (catalysed by akr1a1a; Rhea 42114)
- Progesterone => 11-deoxycorticosterone (catalysed by cyp21a2; Rhea 50305; EC:1.14.14.16)
- Progesterone => 17alpha-hydroxyprogesterone (catalysed by cyp17a1; Rhea 46309; EC 1.14.14.19)
- 5beta-pregnane-3,20-dione => 3alpha-hydroxy-5beta-pregnan-20-one (catalysed by akr1a1a; Rhea 69018)
- 3alpha-hydroxy-5beta-pregnan-20-one => Pregnanediol
- Pregnanediol => Pregnanediol-3-glucuronide
- 5alpha-pregnane-3,20-dione => Allopregnanolone (catalysed by akr1a1a; Rhea 41982)
- 11-deoxycorticosterone -> [Mineralocorticoid biosynthesis]
- 17alpha-hydroxyprogesterone => 11-deoxycortisol (catalysed by cyp21a2; Rhea 50309; EC:1.14.14.16)
- 11-deoxycortisol -> [Glucocorticoid biosynthesis]
- 17alpha-hydroxypregnenolone => 17alpha-hydroxyprogesterone (catalysed by tdh2; Rhea 24077; EC:1.1.1.145)
- 17alpha-hydroxypregnenolone => Pregnenetriol

Genes and proteins (7): cyp11a1.1, srd5a1, akr1a1a, srd5a2b, cyp21a2, cyp17a1, tdh2

Metabolites: Isoprogesterone, Pregnenetriol, 20R,22R-dihydroxycholesterol, Pregnenediol, 5beta-pregnane-3,20-dione, 3alpha-hydroxy-5beta-pregnan-20-one, 17alpha-hydroxyprogesterone, 17alpha-hydroxypregnenolone, Pregnanediol, 22R-Hydroxycholesterol, 11-deoxycorticosterone, Allopregnanolone, Cholesterol, 11-deoxycortisol, 20alpha-Hydroxyprogesterone, Pregnanediol-3-glucuronide, Progesterone, Pregnenolone, 5alpha-pregnane-3,20-dione

This is the pathway: Steroid hormone precursor biosynthesis
Organism: Danio rerio. WikiPathways WP5277.
This pathway was inferred from Homo sapiens pathway WP5277.gpml (WP5277_r128533) with a 92.0% conversion rate.
Classified as: cholesterol metabolic pathway; C21-steroid hormone biosynthetic pathway; steroid hormone biosynthetic pathway; lipid metabolic pathway; steroid biosynthetic pathway; classic metabolic pathway

Biosynthesis of steroid hormone precursors. The enzymes responsible for this process are mainly cytochrome P450 (Cyps), hydroxysteroid dehydrogenases (HSDs), and steroid reductases, converting cholesterol to several classes of steroid hormones such as glucocorticoids, mineralocorticoids, progestins, androgens, and estrogens. these reactions take place in various organs, e.g. adrenal gland, testis, ovary, brain, placenta, and adipose tissue [PMID:16807284].

The pathway knowledge depicted in this model stems from William Griffths.

Metabolic reactions currently without a Rhea ID have been added in bold to the pathway model.

Linked pathways: Glucocorticoid biosynthesis; Mineralocorticoid biosynthesis
References:
- J Thomas Sanderson (2006) The steroid hormone biosynthesis pathway as a target for endocrine-disrupting chemicals Toxicol Sci .. PMID 16807284
- Schiffer L et al. (2019) Human steroid biosynthesis, metabolism and excretion are differentially reflected by serum and urine steroid metabolomes: A comprehensive review. J Steroid Biochem Mol Biol. PMID 31362062
- Chen M et al. (2011) Substrate specificity and inhibitor analyses of human steroid 5β-reductase (AKR1D1). Steroids. PMID 21255593